# Oxidative phosphorylation - Burkholderia ambifaria AMMD
KEGG pathway bam00190
Organism: Burkholderia ambifaria AMMD (Prokaryotes > Bacteria > Betaproteobacteria > Burkholderia)
The steps and any description are KEGG's general ones. This genome's genes are matched to them by orthology.
Class: Metabolism > Energy metabolism

## Reactions
- Succinate + Quinone => Fumarate + Hydroquinone. Quinone + Succinate <=> Hydroquinone + Fumarate (R02164, EC 1.3.5.1). Catalysed by succinate dehydrogenase flavoprotein subunit: Bamb_3313; succinate dehydrogenase iron-sulfur subunit: Bamb_3314; succinate dehydrogenase cytochrome b subunit: Bamb_3311; succinate dehydrogenase membrane anchor subunit: Bamb_3312.
- Ubiquinone + NADH + H+ => Ubiquinol + NAD+. Ubiquinone + NADH + H+ + 4 H+ <=> Ubiquinol + NAD+ + 4 H+ (R11945, EC 7.1.1.2). Catalysed by NADH-quinone oxidoreductase subunit A: Bamb_2287; NADH-quinone oxidoreductase subunit B: Bamb_2286; NADH-quinone oxidoreductase subunit C: Bamb_2285; NADH-quinone oxidoreductase subunit D: Bamb_2284; NADH-quinone oxidoreductase subunit E: Bamb_2283; NADH-quinone oxidoreductase subunit F: Bamb_2282; NADH-quinone oxidoreductase subunit G: Bamb_2281; NADH-quinone oxidoreductase subunit H: Bamb_2280; NADH-quinone oxidoreductase subunit I: Bamb_2279; NADH-quinone oxidoreductase subunit J: Bamb_2278; NADH-quinone oxidoreductase subunit K: Bamb_2277; NADH-quinone oxidoreductase subunit L: Bamb_2276; NADH-quinone oxidoreductase subunit M: Bamb_2108, Bamb_2275; NADH-quinone oxidoreductase subunit N: Bamb_2274.

## Other genes on the map
- Bamb_0091: ATP synthase F0, A subunit [K02108]
- Bamb_0092: ATP synthase F0, C subunit [K02110]
- Bamb_0093: ATP synthase F0 subcomplex B subunit [K02109]
- Bamb_0094: ATP synthase F1 subcomplex delta subunit [K02113]
- Bamb_0095: ATP synthase F1 subcomplex alpha subunit [K02111; EC 7.1.2.2, 7.2.2.1]
- Bamb_0096: ATP synthase F1 subcomplex gamma subunit [K02115]
- Bamb_0097: ATP synthase F1 subcomplex beta subunit [K02112; EC 7.1.2.2, 7.2.2.1]
- Bamb_0098: ATP synthase F1 subcomplex epsilon subunit [K02114]
- Bamb_0205: cytochrome c, class I [K08738]
- Bamb_0359: ubiquinol-cytochrome c reductase, iron-sulfur subunit [K00411; EC 7.1.1.8]
- Bamb_0360: Cytochrome b/b6, N-terminal domain protein [K00412]
- Bamb_0361: cytochrome c1 [K00413]
- Bamb_1184: Polyphosphate kinase [K00937; EC 2.7.4.1]
- Bamb_2104: cytochrome bo3 quinol oxidase subunit 4 [K02300]
- Bamb_2105: cytochrome bo3 quinol oxidase subunit 3 [K02299]
- Bamb_2106: cytochrome bo3 quinol oxidase subunit 1 apoprotein [K02298; EC 7.1.1.3]
- Bamb_2107: cytochrome bo3 quinol oxidase subunit 2 [K02297; EC 7.1.1.3]
- Bamb_2462: Inorganic diphosphatase [K01507; EC 3.6.1.1]
- Bamb_2512: cytochrome c, class I [K08738]
- Bamb_2877: cytochrome bd quinol oxidase subunit 1 apoprotein [K00425; EC 7.1.1.7]
- Bamb_2878: cytochrome bd quinol oxidase subunit 2 apoprotein [K00426; EC 7.1.1.7]
- Bamb_2879: cyd operon protein YbgT [K00424; EC 7.1.1.7]
- Bamb_2894: protoheme IX farnesyltransferase [K02257; EC 2.5.1.141]
- Bamb_2895: cytochrome oxidase assembly [K02259; EC 1.17.99.9]
- Bamb_2898: cytochrome c oxidase, subunit III [K02276; EC 7.1.1.9]
- Bamb_2900: cytochrome c oxidase assembly protein CtaG/Cox11 [K02258]
- Bamb_2901: Cytochrome-c oxidase [K02274; EC 7.1.1.9]
- Bamb_2902: cytochrome c oxidase, subunit II [K02275; EC 7.1.1.9]
- Bamb_3244: NADH dehydrogenase [K03885; EC 1.6.5.9]
- Bamb_3594: protein of unknown function DUF344 [K22468; EC 2.7.4.34]
- Bamb_4134: FAD-dependent pyridine nucleotide-disulfide oxidoreductase [K03885; EC 1.6.5.9]
- Bamb_4818: cytochrome bd quinol oxidase subunit 1 apoprotein [K00425; EC 7.1.1.7]
- Bamb_4819: cytochrome bd quinol oxidase subunit 2 apoprotein [K00426; EC 7.1.1.7]
- Bamb_5091: FAD-dependent pyridine nucleotide-disulfide oxidoreductase [K03885; EC 1.6.5.9]
- Bamb_5684: cytochrome bd quinol oxidase subunit 2 apoprotein [K00426; EC 7.1.1.7]
- Bamb_5685: cytochrome bd quinol oxidase subunit 1 apoprotein [K00425; EC 7.1.1.7]
- Bamb_6209: cytochrome c oxidase, subunit II [K02275; EC 7.1.1.9]
- Bamb_6210: Cytochrome-c oxidase [K02274; EC 7.1.1.9]
- Bamb_6211: heme/copper-type cytochrome/quinol oxidase subunit 3-like protein [K02276; EC 7.1.1.9]
- Bamb_6212: cytochrome c oxidase, subunit III [K02276; EC 7.1.1.9]
- Bamb_6213: small integral membrane protein [K02277; EC 7.1.1.9]
- Bamb_6572: Cytochrome c, monoheme [K02275; EC 7.1.1.9]
- Bamb_6573: cytochrome c oxidase, subunit I [K15408; EC 7.1.1.9]

## Compounds on the reference map, across all species
H2O; ATP; NAD+; NADH; Oxygen; ADP; Orthophosphate; Diphosphate; Succinate; H+; Fumarate; Triphosphate

## Modules complete in this genome
- Cytochrome bd ubiquinol oxidase (M00153)
- NADH:quinone oxidoreductase, prokaryotes (M00144)
- Succinate dehydrogenase, prokaryotes (M00149)
- Cytochrome bc1 complex respiratory unit (M00151)
- Cytochrome c oxidase, prokaryotes (M00155)
- Cytochrome o ubiquinol oxidase (M00417)
- F-type ATPase, prokaryotes and chloroplasts (M00157)
